A KEGG organism pathway
Organism: Phycicoccus sp. HDW14 (Prokaryotes > Bacteria > Actinomycetota > Phycicoccus)
Projected from a reference pathway through KEGG orthologs, so not all of it need apply to this organism.

[Reactions]
  Hydrogen selenide => Selenophosphoric acid. ATP + Hydrogen selenide + H2O <=> AMP + Selenophosphoric acid + Orthophosphate (R03595, EC 2.7.9.3). Catalysed by selenide, water dikinase: selD (G7075_17130).
  Selenate => Adenylyl selenate. ATP + Selenate <=> Diphosphate + Adenylyl selenate (R04929, EC 2.7.7.4). Catalysed by sulfate adenylyltransferase subunit 1: G7075_11115; sulfate adenylyltransferase subunit 2: cysD (G7075_11120); sulfate adenylyltransferase: cysC (G7075_11125).
  L-Selenocysteine => L-Selenocystathionine. O-Phosphorylhomoserine + L-Selenocysteine <=> L-Selenocystathionine + Orthophosphate (R04944, EC 2.5.1.48). Catalysed by cystathionine gamma-synthase: G7075_11925.
  L-Selenocystathionine => Selenohomocysteine. L-Selenocystathionine + H2O <=> Selenohomocysteine + Ammonia + Pyruvate (R04941, EC 4.4.1.13). Catalysed by cysteine-S-conjugate beta-lyase: G7075_06200.
  Selenohomocysteine => L-Selenomethionine. Selenohomocysteine + 5-Methyltetrahydropteroyltri-L-glutamate <=> L-Selenomethionine + Tetrahydropteroyltri-L-glutamate (R09365, EC 2.1.1.13). Catalysed by 5-methyltetrahydrofolate--homocysteine methyltransferase: G7075_02125.
  L-Selenomethionine => Selenomethionyl-tRNA(Met). ATP + L-Selenomethionine + tRNA(Met) <=> AMP + Diphosphate + Selenomethionyl-tRNA(Met) (R04773, EC 6.1.1.10). Catalysed by methionyl-tRNA synthetase: G7075_12335.
  L-Selenocysteine => L-Selenocystathionine. O-Succinyl-L-homoserine + L-Selenocysteine <=> L-Selenocystathionine + Succinate (R04946, EC 2.5.1.48). Catalysed by cystathionine gamma-synthase: G7075_11925.
  Selenite => Hydrogen selenide. Hydrogen selenide + 3 NADP+ + 3 H2O <=> Selenite + 3 NADPH + 5 H+ (R03596, EC 1.8.1.9). Catalysed by thioredoxin reductase (NADPH): G7075_11800, trxB (G7075_16765).
  Methylselenic acid => Methaneselenol. 2 NADPH + 2 H+ + Methylselenic acid <=> 2 NADP+ + 2 H2O + Methaneselenol (R09372, EC 1.8.1.9). Catalysed by thioredoxin reductase (NADPH): G7075_11800, trxB.

Name of this pathway: Selenocompound metabolism - Phycicoccus sp. HDW14
KEGG pathway phw00450
Class: Metabolism > Metabolism of other amino acids
